MapMan bin: Protein translocation > chloroplast > thylakoid membrane SRP insertion system > TIC-to-SRP handover factor (LTD)
Species: Triticum turgidum
Database: MapMan bin assignment (PLAZA 5.0)
Identifier: 23.1.7.1
Parent bin: Protein translocation > chloroplast > thylakoid membrane SRP insertion system

Genes assigned to this bin (1):
- TRITD2Av1G087260
